Carbohydrate-active enzymes of one genome, by CAZy family (locus or protein name [GenBank protein]).
Glycoside Hydrolases (GH) in 122 proteins; GlycosylTransferases (GT) in 67 proteins; Polysaccharide Lyases (PL) in 8 proteins; Carbohydrate Esterases (CE) in 13 proteins; Carbohydrate-Binding Modules (CBM) in 9 proteins

GH1 (1): E0W69_005905 [QES88221.1]
GH2 (9): E0W69_010690 [QES90961.1]; E0W69_018360 [QES90537.1]; E0W69_007965 [QES88597.1]; E0W69_016305 [QES90143.1]; E0W69_008070 [QES88613.1]; E0W69_005870 [QES88214.1]; E0W69_008010 [QES88604.1]; E0W69_010835 [QES89133.1]; E0W69_014585 [QES89834.1]
GH2+CBM57+CBM97 (1): E0W69_008080 [QES88615.1]
GH3 (5): E0W69_018990 [QES90651.1]; E0W69_012880 [QES89517.1]; E0W69_005915 [QES88223.1]; E0W69_014600 (BglX) [QES89836.1]; E0W69_013335 (BglX) [QES89603.1]
GH5 (2): E0W69_014625 [QES89840.1]; E0W69_007855 [QES88577.1]
GH13 (4): E0W69_017625 [QES90394.1]; E0W69_017640 [QES90397.1]; E0W69_001555 (fragment) [QES87399.1]; E0W69_015380 (AmyA) [QES89982.1]
GH15 (1): E0W69_015555 [QES90013.1]
GH16 (1): E0W69_013315 [QES89599.1]
GH18 (2): E0W69_008425 [QES88677.1]; E0W69_002995 [QES87673.1]
GH20 (3): E0W69_000995 [QES87294.1]; E0W69_012980 [QES89537.1]; E0W69_012595 [QES89466.1]
GH23 (1): E0W69_002950 [QES87664.1]
GH25 (1): E0W69_019345 [QES90715.1]
GH26 (1): E0W69_014590 [QES89835.1]
GH27 (1): E0W69_014595 [QES90989.1]
GH28 (5): E0W69_019750 [QES90791.1]; E0W69_009085 [QES88799.1]; E0W69_006945 (fragment) [QES88405.1]; E0W69_008090 [QES88617.1]; E0W69_009125 [QES88807.1]
GH29 (6): E0W69_015870 [QES90069.1]; E0W69_005560 [QES88153.1]; E0W69_013145 [QES89567.1]; E0W69_014690 [QES89850.1]; E0W69_002480 [QES87579.1]; E0W69_000485 [QES87202.1]
GH30 (3): E0W69_003090 [QES90897.1]; E0W69_004800 [QES88010.1]; E0W69_010845 [QES89135.1]
GH31 (1): E0W69_019200 [QES90689.1]
GH31+CBM32 (1): E0W69_008235 [QES88641.1]
GH33 (1): E0W69_015090 [QES90995.1]
GH35 (2): E0W69_015655 [QES90030.1]; E0W69_003720 [QES87811.1]
GH36 (1): E0W69_014850 [QES89880.1]
GH37 (1): E0W69_000990 (TreF) [QES87293.1]
GH43 (8): E0W69_007850 [QES90939.1]; E0W69_008270 [QES88647.1]; E0W69_010840 [QES89134.1]; E0W69_008260 [QES88645.1]; E0W69_000130 [QES87143.1]; E0W69_008245 [QES88643.1]; E0W69_007860 [QES88578.1]; E0W69_008030 [QES88608.1]
GH43+GH43 (1): E0W69_003705 [QES87808.1]
GH51 (3): E0W69_008255 [QES90948.1]; E0W69_008250 [QES88644.1]; E0W69_010755 [QES89118.1]
GH53 (1): E0W69_010680 [QES89104.1]
GH65 (1): E0W69_017630 [QES90395.1]
GH73 (1): E0W69_019680 [QES90777.1]
GH73+CBM50 (1): E0W69_004195 [QES87895.1]
GH76 (4): E0W69_001025 [QES90883.1]; E0W69_006485 (fragment) [QES88325.1]; E0W69_008120 [QES88623.1]; E0W69_000070 [QES87131.1]
GH78 (3): E0W69_007975 [QES90941.1]; E0W69_008075 [QES88614.1]; E0W69_006765 [QES88372.1]
GH78+GH33 (1): E0W69_008005 [QES88603.1]
GH88 (1): E0W69_012005 [QES90969.1]
GH89 (1): E0W69_005355 [QES88114.1]
GH92 (7): E0W69_000155 [QES90875.1]; E0W69_000160 [QES87148.1]; E0W69_011665 [QES89292.1]; E0W69_000135 [QES87144.1]; E0W69_000150 [QES87147.1]; E0W69_000145 [QES87146.1]; E0W69_006950 [QES88406.1]
GH95 (3): E0W69_005990 [QES88237.1]; E0W69_008085 [QES88616.1]; E0W69_015765 [QES90050.1]
GH97 (4): E0W69_017665 [QES90402.1]; E0W69_016310 [QES90144.1]; E0W69_008265 [QES88646.1]; E0W69_010770 [QES89120.1]
GH105 (1): E0W69_009130 [QES88808.1]
GH106 (1): E0W69_007955 [QES88595.1]
GH125 (2): E0W69_001595 [QES87407.1]; E0W69_000085 [QES87134.1]
GH127 (2): E0W69_007960 [QES88596.1]; E0W69_010760 [QES89119.1]
GH130 (3): E0W69_004905 [QES90915.1]; E0W69_014615 [QES89839.1]; E0W69_000090 [QES87135.1]
GH137 (1): E0W69_007970 [QES88598.1]
GH138 (1): E0W69_008095 [QES88618.1]
GH139 (1): E0W69_007945 [QES88593.1]
GH140 (1): E0W69_008035 [QES90943.1]
GH141 (1): E0W69_007990 [QES88600.1]
GH142 (1): E0W69_008020 [QES88606.1]
GH143 (1): E0W69_008025 [QES88607.1]
GH144 (1): E0W69_013345 [QES89605.1]
GH146 (1): E0W69_010855 [QES89137.1]
GH147 (1): E0W69_010685 [QES89105.1]
GH154 (1): E0W69_012010 [QES89355.1]
GH171 (1): E0W69_016270 [QES90136.1]
GHnc (3): E0W69_014060 [QES89737.1]; E0W69_015465 [QES89997.1]; E0W69_008415 [QES88675.1]
GT1 (1): E0W69_005910 [QES88222.1]
GT2 (24): E0W69_017460 [QES90362.1]; E0W69_011170 [QES89199.1]; E0W69_011135 [QES89192.1]; E0W69_004705 [QES87993.1]; E0W69_006120 [QES88262.1]; E0W69_011160 [QES89197.1]; E0W69_010960 [QES89158.1]; E0W69_000950 [QES87286.1]; E0W69_010955 [QES89157.1]; E0W69_008460 [QES88682.1]; E0W69_015265 [QES89960.1]; E0W69_010355 [QES89042.1]; E0W69_011755 [QES89309.1]; E0W69_003040 [QES87682.1]; E0W69_000495 [QES87204.1]; E0W69_011760 [QES89310.1]; E0W69_011765 [QES89311.1]; E0W69_011150 [QES89195.1]; E0W69_010350 [QES89041.1]; E0W69_004710 [QES87994.1]; E0W69_000865 [QES87270.1]; E0W69_011780 [QES89314.1]; E0W69_011775 [QES89313.1]; E0W69_011750 [QES89308.1]
GT2+GT2 (1): E0W69_018280 [QES90521.1]
GT4 (16): E0W69_016505 [QES90182.1]; E0W69_018270 [QES90519.1]; E0W69_018545 [QES90571.1]; E0W69_011115 [QES89188.1]; E0W69_010950 [QES89156.1]; E0W69_004910 [QES88029.1]; E0W69_010340 [QES89039.1]; E0W69_004690 [QES87990.1]; E0W69_000805 (BshA) [QES87258.1]; E0W69_011110 [QES89187.1]; E0W69_004720 [QES87996.1]; E0W69_004680 [QES87988.1]; E0W69_011100 [QES89185.1]; E0W69_002010 [QES87487.1]; E0W69_004695 [QES87991.1]; E0W69_004670 [QES87986.1]
GT5 (2): E0W69_004290 (fragment) [QES87913.1]; E0W69_004815 [QES88013.1]
GT9 (4): E0W69_018300 [QES90525.1]; E0W69_018315 [QES90528.1]; E0W69_018310 [QES90527.1]; E0W69_010400 [QES89050.1]
GT14 (1): E0W69_011140 [QES89193.1]
GT19 (1): E0W69_011355 (LpxB) [QES89232.1]
GT20 (1): E0W69_004450 [QES87945.1]
GT28 (1): E0W69_000010 (MurG) [QES87120.1]
GT30 (1): E0W69_002160 [QES87516.1]
GT35 (1): E0W69_003765 (GlgP) [QES87818.1]
GT51 (2): E0W69_011425 [QES90965.1]; E0W69_002325 (MtgA) [QES87549.1]
GT113 (1): E0W69_011165 [QES89198.1]
GT119 (2): E0W69_014940 [QES89898.1]; E0W69_000005 [QES87119.1]
GT129 (1): E0W69_011155 [QES89196.1]
GTnc (7): E0W69_017450 [QES91014.1]; E0W69_019460 [QES90738.1]; E0W69_018275 [QES90520.1]; E0W69_018305 [QES90526.1]; E0W69_010970 [QES89160.1]; E0W69_011125 [QES89190.1]; E0W69_011105 [QES89186.1]
PL1 (2): E0W69_008045 [QES90944.1]; E0W69_008050 [QES88609.1]
PL4 (1): E0W69_005395 [QES88121.1]
PL8 (1): E0W69_012000 [QES89354.1]
PL11 (1): E0W69_009080 (fragment) [QES88798.1]
PL11+CE12 (1): E0W69_006275 [QES88289.1]
PL26 (1): E0W69_005385 [QES88119.1]
PL35 (1): E0W69_009485 [QES88877.1]
CE2 (1): E0W69_014605 [QES89837.1]
CE8 (2): E0W69_009115 (fragment) [QES88805.1]; E0W69_009110 [QES88804.1]
CE11 (1): E0W69_014245 [QES89770.1]
CE12 (3): E0W69_005400 [QES88122.1]; E0W69_009090 [QES88800.1]; E0W69_009075 [QES88797.1]
CE14 (1): E0W69_012615 (Bshb1) [QES89470.1]
CE19 (1): E0W69_008000 [QES88602.1]
CE20 (3): E0W69_007940 [QES90940.1]; E0W69_008015 [QES88605.1]; E0W69_014580 [QES89833.1]
CBM20+GH77 (1): E0W69_003895 [QES87844.1]
CBM35+GH28 (1): E0W69_007845 [QES88576.1]
CBM48+GH13 (1): E0W69_002025 (GlgB) [QES87490.1]
CBM50+CBM50 (1): E0W69_003215 [QES87714.1]
CBM66 (1): E0W69_009065 [QES88795.1]

This is Rhizosphaericola mali B3-10.